Gm44505
Organism: Mus musculus (translated from human by orthology)
Modification: ubiquitination

Substrates and sites (the sources may list a subunit or partner of the modifying enzyme):
Hnrnpf: Lys185 [SIGNOR; PMID 29706618]